Pathway: Galactose metabolism - Acropora muricata (staghorn coral)
KEGG pathway amua00052
Organism: Acropora muricata (staghorn coral) (Eukaryotes > Animals > other Eumetazoa > Cnidarians)
Genes are placed on KEGG's reference pathway by orthology. The organism may not use every step.
Only part of this genome's gene assignments is listed here.
Class: Metabolism > Carbohydrate metabolism

Galactose degradation, Leloir pathway, galactose => alpha-D-glucose-1P (module M00632, partly present)
Step 1: D-Galactose <=> alpha-D-Galactose (R10619, EC 5.1.3.3). Catalysed by aldose 1-epimerase: 136908859.
Step 2: alpha-D-Galactose => alpha-D-Galactose 1-phosphate. Reaction R01092.
Step 3: alpha-D-Galactose 1-phosphate + UDP-glucose <=> UDP-alpha-D-galactose + D-Glucose 1-phosphate. Reaction R00955.
Step 4: UDP-alpha-D-galactose <=> UDP-glucose. UDP-glucose <=> UDP-alpha-D-galactose (R00291, EC 5.1.3.2). Catalysed by UDP-glucose 4-epimerase: 136911279.

Further reactions
- alpha-D-Glucose <=> alpha-D-Glucose 6-phosphate. ATP + alpha-D-Glucose <=> ADP + alpha-D-Glucose 6-phosphate (R01786, EC 2.7.1.1). Catalysed by hexokinase: 136913888.
- alpha-D-Glucose 6-phosphate <=> alpha-D-Glucose. alpha-D-Glucose 6-phosphate + H2O <=> alpha-D-Glucose + Orthophosphate (R01788, EC 3.1.3.9). Catalysed by glucose-6-phosphatase: 136908741.
- D-Glucose 1-phosphate <=> alpha-D-Glucose 6-phosphate (R00959, EC 5.4.2.2). Catalysed by phosphoglucomutase: 136898301.
